Organism: Oriolus oriolus. Proteins placed by automatic annotation (unreviewed entries).

Member: leukotriene-A4 hydrolase (EC 3.3.2.6). Genes: Lta4h (ORIORI_R03763, A0A7L1PIG8)
  leukotriene A4 + H2O = leukotriene B4 [RHEA:22324]

Pathway: leukotriene B4 biosynthesis (lipid metabolism) in Oriolus oriolus.
